MapMan bin: Phytohormone action > strigolactone > perception and signal transduction > signal transducer (KUF1)
Species: Phyllostachys edulis
Database: MapMan bin assignment (PLAZA 5.0)
Identifier: 11.9.2.4
Parent bin: Phytohormone action > strigolactone > perception and signal transduction

Genes assigned to this bin (2):
- PH02Gene02834
- PH02Gene19752
